Organism: Beta vulgaris
Source: MapMan bin assignment (PLAZA 5.0)

Genes assigned to this bin (2):
- EL10Ac5g11677
- EL10Ac4g09793

MapMan bin: RNA biosynthesis > RNA polymerase II-dependent transcription > transcription co-activation > TAF module shared with SAGA/TFIId complexes > component TAF12
Identifier: 15.3.4.1.5
Parent bin: RNA biosynthesis > RNA polymerase II-dependent transcription > transcription co-activation > TAF module shared with SAGA/TFIId complexes
